Dimethylallyl diphosphate biosynthesis in Acinetobacter pragensis

Class: Isoprenoid biosynthesis. Proteins placed by automatic annotation (unreviewed entries).

Sub-pathway: dimethylallyl diphosphate from (2E)-4-hydroxy-3-methylbutenyl diphosphate
Step 1 of 1: 4-hydroxy-3-methylbut-2-enyl diphosphate reductase (EC 1.17.7.4). Genes: ispH (AZH43_13095, A0A151Y1H2)
  isopentenyl diphosphate + 2 oxidized [2Fe-2S]-[ferredoxin] + H2O = (2E)-4-hydroxy-3-methylbut-2-enyl diphosphate + 2 reduced [2Fe-2S]-[ferredoxin] + 2 H(+) [RHEA:24488]
  dimethylallyl diphosphate + 2 oxidized [2Fe-2S]-[ferredoxin] + H2O = (2E)-4-hydroxy-3-methylbut-2-enyl diphosphate + 2 reduced [2Fe-2S]-[ferredoxin] + 2 H(+) [RHEA:24825]
